1-deoxy-D-xylulose 5-phosphate biosynthesis in Rhodanobacter lindaniclasticus

Class: Metabolic intermediate biosynthesis. Proteins placed by automatic annotation (unreviewed entries).

Sub-pathway: 1-deoxy-D-xylulose 5-phosphate from D-glyceraldehyde 3-phosphate and pyruvate
Step 1 of 1: 1-deoxy-D-xylulose-5-phosphate synthase (EC 2.2.1.7). Genes: dxs (B1991_18035, A0A4S3K6U7)
  D-glyceraldehyde 3-phosphate + pyruvate + H(+) = 1-deoxy-D-xylulose 5-phosphate + CO2 [RHEA:12605]
